Cysteine biosynthesis in Methanomethylovorans hollandica DSM 15978

Genome GCF_000328665.1 (Euryarchaeota); 3 of 8 orthologous groups present.

- CysH, Phosphoadenylyl sulfate (PAPS) reductase (COG0175; EC 1.8.4.8): METHO_RS00710 (WP_015323598.1, 633 aa), METHO_RS02405 (WP_015323928.1, 671 aa)
- CysE, Serine acetyltransferase (COG1045; EC 2.3.1.30): METHO_RS08310 (WP_245546265.1, 195 aa), METHO_RS14220 (WP_015324028.1, 317 aa)
- CysK, Cysteine synthase (COG0031; EC 2.5.1.47): METHO_RS02905 (WP_048831012.1, 309 aa)
Not found in this genome: CysN (COG2895), MET3 (COG2046), CysC (COG0529), CysJ (COG0369), CysI (COG0155)
